DNA replication in Ornithinibacillus caprae

Class: Genetic information processing. Proteins placed by automatic annotation (unreviewed entries).

Member: ribonucleoside-diphosphate reductase (EC 1.17.4.1). Genes: GMD78_09815 (A0A6N8FL30), GMD78_09825 (A0A6N8FLN6)
  a 2'-deoxyribonucleoside 5'-diphosphate + [thioredoxin]-disulfide + H2O = a ribonucleoside 5'-diphosphate + [thioredoxin]-dithiol [RHEA:23252]
